L-proline biosynthesis in Methylotenera versatilis 301

Class: Amino-acid biosynthesis. Proteins placed by automatic annotation (unreviewed entries).

Sub-pathway: L-glutamate 5-semialdehyde from L-glutamate
Step 1 of 2: glutamate 5-kinase (EC 2.7.2.11). Genes: proB (M301_0533, D7DMX8)
  L-glutamate + ATP = L-glutamyl 5-phosphate + ADP [RHEA:14877]
Step 2 of 2: glutamate-5-semialdehyde dehydrogenase (EC 1.2.1.41). Genes: proA (M301_0586, D7DN31)
  L-glutamate 5-semialdehyde + phosphate + NADP(+) = L-glutamyl 5-phosphate + NADPH + H(+) [RHEA:19541]

Sub-pathway: L-proline from L-glutamate 5-semialdehyde
Step 1 of 1: pyrroline-5-carboxylate reductase (EC 1.5.1.2). Genes: proC (M301_0644, D7DNL1)
  L-proline + NAD(+) = (S)-1-pyrroline-5-carboxylate + NADH + 2 H(+) [RHEA:14105]
  L-proline + NADP(+) = (S)-1-pyrroline-5-carboxylate + NADPH + 2 H(+) [RHEA:14109]
